Fatty acid beta-oxidation in Haloarcula hispanica N601

Class: Lipid metabolism. Proteins placed by automatic annotation (unreviewed entries).

Other members. Genes: HISP_08625 (V5TM75), HISP_12660 (V5TP04)
